Vitamin digestion and absorption - Ornithorhynchus anatinus (platypus)
KEGG pathway oaa04977
Organism: Ornithorhynchus anatinus (platypus) (Eukaryotes > Animals > Mammals > Monotremata)
The steps and any description are KEGG's general ones. This genome's genes are matched to them by orthology.
Class: Organismal Systems > Digestive system

## Interactions and regulation (reference wiring, genes placed by orthology)
  Key: -> activation, -| inhibition, => induced expression, =| repressed expression, --- binding, -+- dissociation, ..> indirect effect, -/- lost interaction, ... state change.
  Cyanocobalamin/Methylcobalamin/Cobamide coenzyme --- the complex of CBLIF + CUBN
  CBLIF --- Cyanocobalamin/Methylcobalamin/Cobamide coenzyme
  CBLIF -+- Cyanocobalamin/Methylcobalamin/Cobamide coenzyme
  Cyanocobalamin/Methylcobalamin/Cobamide coenzyme --- MMACHC/100084824 [MMACHC]
  TCN2 --- Cyanocobalamin/Methylcobalamin/Cobamide coenzyme
  Retinol --- RBP2

## Genes
  100081512: glutamate carboxypeptidase 2-like [K14592; EC 3.4.17.21]
  BTD (100084040): biotinidase [K01435; EC 3.5.1.12]
  CBLIF (100074169): gastric intrinsic factor-like [K14615]
  CUBN (100075844): cubilin (intrinsic factor-cobalamin receptor) [K14616]
  LMBRD1 (100079823): probable lysosomal cobalamin transporter-like [K14617]
  100084824: uncharacterized LOC100084824 [K14618; EC 1.16.1.6, 2.5.1.151]
  MMACHC (100077154): methylmalonic aciduria and homocystinuria type C protein-like [K14618; EC 1.16.1.6, 2.5.1.151]
  ABCC1 (100087202): multidrug resistance-associated protein 1-like [K05665; EC 7.6.2.3]
  TCN2 (100076384): transcobalamin-2-like [K14619]
  100074488: thiamine transporter 2-like [K14610]
  SLC19A3 (100077567): thiamine transporter 2-like [K14610]
  SLC52A3 (100089347): riboflavin transporter 2-like [K14620]
  SLC5A6 (100085055): sodium-dependent multivitamin transporter-like [K14386]
  SLC19A1 (100093368): folate transporter 1-like [K14609]
  SCARB1 (100076879): scavenger receptor class B member 1-like [K13885]
  100081049: pancreatic triacylglycerol lipase-like [K14073; EC 3.1.1.3]
  PLB1 (100078529): phospholipase B1 [K14621; EC 3.1.1.4, 3.1.1.5]
  RBP2 (100073706): retinol-binding protein 2-like [K14622]
  LRAT (100080154): lecithin retinol acyltransferase-like [K00678; EC 2.3.1.135]
  APOA4 (100087369): apolipoprotein A-IV-like [K08760]
  APOB (100080258): apolipoprotein B (including Ag(x) antigen) [K14462]
  APOA1 (100087391): apolipoprotein A-I-like [K08757]
